A KEGG organism pathway
Organism: Cebidichthys violaceus (monkeyface prickleback) (Eukaryotes > Animals > Fishes > other Teleostei)
The steps and any description are KEGG's general ones. This genome's genes are matched to them by orthology.

Interactions and regulation (reference wiring, genes placed by orthology):
* Key: -> activation, -| inhibition, => induced expression, =| repressed expression, --- binding, -+- dissociation, ..> indirect effect, -/- lost interaction, ... state change.
* hgs --- tsg101a
* ppiaa/137869160 [PPIA]/137869161 [PPIA] --- tnpo3
* tnpo3 --- cpsf6/137887633 [CPSF6_7]
* cpsf6/137887633 [CPSF6_7] --- tnpo3
* tnpo3 --- ppiaa/137869160 [PPIA]/137869161 [PPIA]
* ran --- xpo1a/xpo1b
* aff4 --- cdk9; ccnt1/ccnt2a/137879026 [CCNT]; mllt1a/mllt3
* cdk9 phosphorylates nelfa/nelfb/nelfcd and supt4h1/supt5h

Genes:
* furinb (137880838): (RefSeq) furin (paired basic amino acid cleaving enzyme) b [K01349; EC 3.4.21.75]
* furina (137887942): (RefSeq) furin (paired basic amino acid cleaving enzyme) a [K01349; EC 3.4.21.75]
* cdk9 (137868779): (RefSeq) cyclin-dependent kinase 9 [K02211; EC 2.7.11.22, 2.7.11.23]
* ppiaa (137866855): (RefSeq) peptidyl-prolyl cis-trans isomerase A [K03767; EC 5.2.1.8]
* 137869160: peptidyl-prolyl cis-trans isomerase-like [K03767; EC 5.2.1.8]
* 137869161: peptidyl-prolyl cis-trans isomerase-like [K03767; EC 5.2.1.8]
* 137892628: C-X-C chemokine receptor type 4 [K04189]
* cxcr4b (137892634): C-X-C chemokine receptor type 4 [K04189]
* 137878276: histone lysine acetyltransferase CREBBP-like isoform X1 [K04498; EC 2.3.1.48]
* ep300b (137878448): (RefSeq) histone acetyltransferase p300 isoform X1 [K04498; EC 2.3.1.48]
* crebbpa (137885394): (RefSeq) CREB-binding protein isoform X1 [K04498; EC 2.3.1.48]
* kat2a (137878428): (RefSeq) histone acetyltransferase KAT2A [K06062; EC 2.3.1.48]
* kat2b (137886241): (RefSeq) histone acetyltransferase KAT2B [K06062; EC 2.3.1.48]
* cd4-1 (137891021): T-cell surface glycoprotein CD4 [K06454]
* ran (137875536): GTP-binding nuclear protein Ran [K07936]
* pin1 (137892391): (RefSeq) peptidyl-prolyl cis-trans isomerase NIMA-interacting 1 [K09578; EC 5.2.1.8]
* 137866431: microtubule-associated protein 1S-like [K10429]
* smarcb1b (137868804): SWI/SNF-related matrix-associated actin-dependent regulator of chromatin subfamily B member 1 [K11648]
* ranbp2 (137892486): E3 SUMO-protein ligase RanBP2 [K12172; EC 2.3.2.-]
* hgs (137878225): hepatocyte growth factor-regulated tyrosine kinase substrate [K12182]
* tsg101a (137881482): ESCRT-I complex subunit TSG101 [K12183]
* vps4a (137881796): vacuolar protein-sorting-associated protein 4 [K12196]
* 137883840: vacuolar protein-sorting-associated protein 4 [K12196]
* vps4b (137892698): vacuolar protein-sorting-associated protein 4 [K12196]
* pdcd6ip (137886168): programmed cell death 6-interacting protein [K12200]
* xpo1a (137885207): exportin-1 [K14290]
* xpo1b (137885216): exportin-1 [K14290]
* nup153 (137886178): nuclear pore complex protein Nup153 [K14296]
* 137887633: cleavage and polyadenylation specificity factor subunit 6/7 [K14398]
* cpsf6 (137888051): cleavage and polyadenylation specificity factor subunit 6/7 [K14398]
* supt4h1 (137886830): transcription elongation factor SPT4 [K15171]
* supt5h (137867014): transcription elongation factor SPT5 [K15172]
* nelfa (137885874): negative elongation factor A [K15179]
* nelfb (137867519): negative elongation factor B [K15180]
* nelfcd (137879433): negative elongation factor C/D [K15181]
* aff4 (137876275): AF4/FMR2 family member 4 [K15185]
* mllt1a (137870379): YEATS domain-containing protein 1/3 [K15187]
* mllt3 (137874770): YEATS domain-containing protein 1/3 [K15187]
* 137879026: cyclin T [K15188]
* ccnt1 (137889263): cyclin T [K15188]
* ccnt2a (137891845): cyclin T [K15188]
* tnpo3 (137890000): transportin-3 [K15436]
* zgc:162200 (137873417): protein bicaudal D [K18739]
* bicd2b (137873717): protein bicaudal D [K18739]
* 137877328: protein bicaudal D [K18739]
* bicd1a (137881105): protein bicaudal D [K18739]
* bicd2a (137886929): protein bicaudal D [K18739]
* samhd1a (137872247): deoxynucleoside triphosphate triphosphohydrolase SAMHD1 [K22544; EC 3.1.5.-]
* 137872248: deoxynucleoside triphosphate triphosphohydrolase SAMHD1 [K22544; EC 3.1.5.-]
* psip1a (137885105): PC4 and SFRS1-interacting protein [K25057]
* serinc5 (137866871): serine incorporator 5 [K25655]
* mdfic (137877115): MyoD family inhibitor domain-containing protein [K27688]

The pathway described above: Viral life cycle - HIV-1 - Cebidichthys violaceus (monkeyface prickleback)
KEGG pathway cve03250
Class: Genetic Information Processing > Information processing in viruses
